Type IVB secretion/DNA transfer system in Halothece sp. PCC 7418

Genome GCF_000317635.1 (Cyanobacteriota); 1 of 7 orthologous groups present.

- DotG, Type IVB secretion/DNA transfer system protein DotG/IcmE, contains pentapeptide repeats (COG1357): PCC7418_RS02210 (WP_015224541.1, 515 aa), PCC7418_RS05540 (WP_015225192.1, 309 aa), PCC7418_RS08970 (WP_015225855.1, 815 aa), PCC7418_RS10150 (WP_015226087.1, 167 aa), PCC7418_RS10655 (WP_015226188.1, 157 aa), PCC7418_RS11295 (WP_015226318.1, 256 aa), PCC7418_RS12925 (WP_015226634.1, 305 aa), PCC7418_RS14075 (WP_015226855.1, 332 aa), PCC7418_RS14085 (WP_015226858.1, 333 aa), PCC7418_RS14125 (WP_015226863.1, 165 aa), PCC7418_RS15835 (WP_015227198.1, 337 aa), PCC7418_RS17560 (WP_015227532.1, 211 aa), PCC7418_RS17805 (WP_015227578.1, 174 aa)
Not found in this genome: DotC (COG6034), DotD (COG6035), DotE (COG6036), DotF (COG6037), DotH (COG6038), DotN (COG6039)
